A KEGG organism pathway
Organism: Fusobacterium gonidiaformans (Prokaryotes > Bacteria > Fusobacteriota > Fusobacterium)
Derived from the reference map by orthology, which does not show that the pathway is active here.

## Genes
* C4N16_07705: molecular chaperone HtpG [K04079]
* C4N16_00100: tRNA-Met [K14230]
* C4N16_01280: tRNA-Met [K14230]
* C4N16_01300: tRNA-Met [K14230]
* C4N16_02345: molecular chaperone DnaK [K04043]
* groL (C4N16_06790): chaperonin GroEL [K04077; EC 5.6.1.7]

This pathway is Integrated stress response (ISR) signaling pathway - Fusobacterium gonidiaformans.
KEGG pathway fgo04156
Class: Cellular Processes > Cell growth and death
